# Aminoacyl-tRNA biosynthesis - Hydrogenophaga taeniospiralis
KEGG pathway htn00970
Organism: Hydrogenophaga taeniospiralis (Prokaryotes > Bacteria > Betaproteobacteria > Hydrogenophaga)
Derived from the reference map by orthology, which does not show that the pathway is active here.
Class: Genetic Information Processing > Translation

## Reactions
* L-Tyrosine => L-Tyrosyl-tRNA(Tyr). ATP + L-Tyrosine + tRNA(Tyr) <=> AMP + Diphosphate + L-Tyrosyl-tRNA(Tyr) (R02918, EC 6.1.1.1). Catalysed by tyrosyl-tRNA synthetase: KI616_23145.
* L-Alanine => L-Alanyl-tRNA. ATP + L-Alanine + tRNA(Ala) <=> AMP + Diphosphate + L-Alanyl-tRNA (R03038, EC 6.1.1.7). Catalysed by alanyl-tRNA synthetase: alaS (KI616_10300).
* L-Arginine => L-Arginyl-tRNA(Arg). ATP + L-Arginine + tRNA(Arg) <=> AMP + Diphosphate + L-Arginyl-tRNA(Arg) (R03646, EC 6.1.1.19). Catalysed by arginyl-tRNA synthetase: KI616_24480.
* L-Asparaginyl-tRNA(Asn) => L-Aspartyl-tRNA(Asn). L-Asparaginyl-tRNA(Asn) + L-Glutamate + Orthophosphate + ADP <=> L-Aspartyl-tRNA(Asn) + L-Glutamine + ATP + H2O (R04212, EC 6.3.5.6). Catalysed by aspartyl-tRNA(Asn)/glutamyl-tRNA(Gln) amidotransferase subunit A: gatA (KI616_01680); aspartyl-tRNA(Asn)/glutamyl-tRNA(Gln) amidotransferase subunit B: gatB (KI616_01685); aspartyl-tRNA(Asn)/glutamyl-tRNA(Gln) amidotransferase subunit C: gatC (KI616_01675).
* L-Cysteine => L-Cysteinyl-tRNA(Cys). ATP + L-Cysteine + tRNA(Cys) <=> AMP + Diphosphate + L-Cysteinyl-tRNA(Cys) (R03650, EC 6.1.1.16). Catalysed by cysteinyl-tRNA synthetase: cysS (KI616_10635).
* L-Glutamine => Glutaminyl-tRNA. ATP + L-Glutamine + tRNA(Gln) <=> AMP + Diphosphate + Glutaminyl-tRNA (R03652, EC 6.1.1.18). Catalysed by glutaminyl-tRNA synthetase: KI616_19310.
* Glutaminyl-tRNA => L-Glutamyl-tRNA(Gln). Glutaminyl-tRNA + L-Glutamate + Orthophosphate + ADP <=> L-Glutamyl-tRNA(Gln) + L-Glutamine + ATP + H2O (R03905, EC 6.3.5.7). Catalysed by aspartyl-tRNA(Asn)/glutamyl-tRNA(Gln) amidotransferase subunit A: gatA; aspartyl-tRNA(Asn)/glutamyl-tRNA(Gln) amidotransferase subunit B: gatB; aspartyl-tRNA(Asn)/glutamyl-tRNA(Gln) amidotransferase subunit C: gatC.
* Glycine => Glycyl-tRNA(Gly). ATP + Glycine + tRNA(Gly) <=> AMP + Diphosphate + Glycyl-tRNA(Gly) (R03654, EC 6.1.1.14). Catalysed by glycyl-tRNA synthetase alpha chain: glyQ (KI616_03765); glycyl-tRNA synthetase beta chain: glyS (KI616_03770).
* L-Histidine => L-Histidyl-tRNA(His). ATP + L-Histidine + tRNA(His) <=> AMP + Diphosphate + L-Histidyl-tRNA(His) (R03655, EC 6.1.1.21). Catalysed by histidyl-tRNA synthetase: hisS (KI616_11565).
* L-Isoleucine => L-Isoleucyl-tRNA(Ile). ATP + L-Isoleucine + tRNA(Ile) <=> AMP + Diphosphate + L-Isoleucyl-tRNA(Ile) (R03656, EC 6.1.1.5). Catalysed by isoleucyl-tRNA synthetase: ileS (KI616_22385).
* L-Leucine => L-Leucyl-tRNA. ATP + L-Leucine + tRNA(Leu) <=> AMP + Diphosphate + L-Leucyl-tRNA (R03657, EC 6.1.1.4). Catalysed by leucyl-tRNA synthetase: leuS (KI616_24765).
* L-Lysine => L-Lysyl-tRNA. ATP + L-Lysine + tRNA(Lys) <=> AMP + Diphosphate + L-Lysyl-tRNA (R03658, EC 6.1.1.6). Catalysed by lysyl-tRNA synthetase, class II: lysS (KI616_22280).
* L-Methionine => L-Methionyl-tRNA. ATP + L-Methionine + tRNA(Met) <=> AMP + Diphosphate + L-Methionyl-tRNA (R03659, EC 6.1.1.10). Catalysed by methionyl-tRNA synthetase: metG (KI616_07570).
* L-Methionyl-tRNA + 10-Formyltetrahydrofolate <=> Tetrahydrofolate + N-Formylmethionyl-tRNA (R03940, EC 2.1.2.9). Catalysed by methionyl-tRNA formyltransferase: fmt (KI616_25935).
* L-Phenylalanine => L-Phenylalanyl-tRNA(Phe). ATP + L-Phenylalanine + tRNA(Phe) <=> AMP + Diphosphate + L-Phenylalanyl-tRNA(Phe) (R03660, EC 6.1.1.20). Catalysed by phenylalanyl-tRNA synthetase alpha chain: pheS (KI616_11050); phenylalanyl-tRNA synthetase beta chain: pheT (KI616_11055).
* L-Proline => L-Prolyl-tRNA(Pro). ATP + L-Proline + tRNA(Pro) <=> AMP + Diphosphate + L-Prolyl-tRNA(Pro) (R03661, EC 6.1.1.15). Catalysed by prolyl-tRNA synthetase: KI616_06650.
* L-Serine => L-Seryl-tRNA(Ser). ATP + L-Serine + tRNA(Ser) <=> AMP + Diphosphate + L-Seryl-tRNA(Ser) (R03662, EC 6.1.1.11). Catalysed by seryl-tRNA synthetase: serS (KI616_07745).
* L-Threonine => L-Threonyl-tRNA(Thr). ATP + L-Threonine + tRNA(Thr) <=> AMP + Diphosphate + L-Threonyl-tRNA(Thr) (R03663, EC 6.1.1.3). Catalysed by threonyl-tRNA synthetase: thrS (KI616_11030).
* L-Tryptophan => L-Tryptophanyl-tRNA(Trp). ATP + L-Tryptophan + tRNA(Trp) <=> AMP + Diphosphate + L-Tryptophanyl-tRNA(Trp) (R03664, EC 6.1.1.2). Catalysed by tryptophanyl-tRNA synthetase: KI616_20125.
* L-Valine => L-Valyl-tRNA(Val). ATP + L-Valine + tRNA(Val) <=> AMP + Diphosphate + L-Valyl-tRNA(Val) (R03665, EC 6.1.1.9). Catalysed by valyl-tRNA synthetase: KI616_22740.
* L-Aspartate => L-Aspartyl-tRNA(Asp). tRNA(Asp) + L-Aspartate + ATP <=> L-Aspartyl-tRNA(Asp) + Diphosphate + AMP (R05577, EC 6.1.1.12). Catalysed by aspartyl-tRNA synthetase: aspS (KI616_06755).
* L-Glutamate => L-Glutamyl-tRNA(Glu). tRNA(Glu) + L-Glutamate + ATP <=> L-Glutamyl-tRNA(Glu) + Diphosphate + AMP (R05578, EC 6.1.1.17). Catalysed by glutamyl-tRNA synthetase: KI616_08310.
* L-Serine => L-Seryl-tRNA(Sec). ATP + L-Serine + tRNA(Sec) <=> AMP + Diphosphate + L-Seryl-tRNA(Sec) (R08218, EC 6.1.1.11). Catalysed by seryl-tRNA synthetase: serS.

## Other genes on the map
* KI616_08315: tRNA-Ala [K14218]
* KI616_14895: tRNA-Ala [K14218]
* KI616_15760: tRNA-Ala [K14218]
* KI616_16735: tRNA-Ala [K14218]
* KI616_24000: tRNA-Ala [K14218]
* KI616_24025: tRNA-Ala [K14218]
* KI616_01280: tRNA-Arg [K14219]
* KI616_02385: tRNA-Arg [K14219]
* KI616_05125: tRNA-Arg [K14219]
* KI616_07520: tRNA-Arg [K14219]
* KI616_12450: tRNA-Arg [K14219]
* KI616_12320: tRNA-Asn [K14220]
* KI616_15050: tRNA-Asn [K14220]
* KI616_08325: tRNA-Asp [K14221]
* KI616_10855: tRNA-Cys [K14222]
* KI616_07455: tRNA-Gln [K14223]
* KI616_08320: tRNA-Glu [K14224]
* KI616_10205: tRNA-Gly [K14225]
* KI616_10850: tRNA-Gly [K14225]
* KI616_10860: tRNA-Gly [K14225]
* KI616_24305: tRNA-Gly [K14225]
* KI616_14945: tRNA-His [K14226]
* KI616_14900: tRNA-Ile [K14227]
* KI616_15765: tRNA-Ile [K14227]
* KI616_24005: tRNA-Ile [K14227]
* KI616_24030: tRNA-Ile [K14227]
* KI616_10825: tRNA-Leu [K14228]
* KI616_10865: tRNA-Leu [K14228]
* KI616_11260: tRNA-Leu [K14228]
* KI616_18840: tRNA-Leu [K14228]
* KI616_22765: tRNA-Leu [K14228]
* KI616_12685: tRNA-Lys [K14229]
* KI616_12690: tRNA-Lys [K14229]
* KI616_03315: tRNA-Met [K14230]
* KI616_04580: tRNA-Met [K14230]
* KI616_07515: tRNA-Ile [K14230]
* KI616_24215: tRNA-Phe [K14231]
* KI616_06615: tRNA-Pro [K14232]
* KI616_11070: tRNA-Pro [K14232]
* KI616_12455: tRNA-Pro [K14232]
* KI616_10660: tRNA-Ser [K14233]
* KI616_12860: tRNA-Ser [K14233]
* KI616_20140: tRNA-Ser [K14233]
* KI616_21530: tRNA-Ser [K14233]
* KI616_06550: tRNA-Thr [K14234]
* KI616_08185: tRNA-Thr [K14234]
* KI616_24300: tRNA-Thr [K14234]
* KI616_24290: tRNA-Trp [K14235]
* KI616_24310: tRNA-Tyr [K14236]
* KI616_11245: tRNA-Val [K14237]
* KI616_13990: tRNA-Val [K14237]
* KI616_16180: tRNA-Val [K14237]
